Organism: Schistosoma margrebowiei. Proteins placed by automatic annotation (unreviewed entries).

Sub-pathway: (S)-lactate from pyruvate
Step 1 of 1: L-lactate dehydrogenase (EC 1.1.1.27). Genes: SMRZ_LOCUS18923 (A0A183MS95), SMRZ_LOCUS24275 (A0A183N7K0)
  (S)-lactate + NAD(+) = pyruvate + NADH + H(+) [RHEA:23444]

Pathway: pyruvate fermentation to lactate (fermentation) in Schistosoma margrebowiei.
